MapMan bin: Protein biosynthesis > ribosome biogenesis > small ribosomal subunit (SSU) > SSU processome > pre-40S ribosomal subunit nuclear assembly > UtpA module
Species: Tarenaya hassleriana
Database: MapMan bin assignment (PLAZA 5.0)
Identifier: 17.1.3.2.1.2
Parent bin: Protein biosynthesis > ribosome biogenesis > small ribosomal subunit (SSU) > SSU processome > pre-40S ribosomal subunit nuclear assembly
Child terms with annotated genes: Protein biosynthesis > ribosome biogenesis > small ribosomal subunit (SSU) > SSU processome > pre-40S ribosomal subunit nuclear assembly > UtpA module > assembly factor (UTP4/PCN) (2); Protein biosynthesis > ribosome biogenesis > small ribosomal subunit (SSU) > SSU processome > pre-40S ribosomal subunit nuclear assembly > UtpA module > assembly factor (UTP10) (1); Protein biosynthesis > ribosome biogenesis > small ribosomal subunit (SSU) > SSU processome > pre-40S ribosomal subunit nuclear assembly > UtpA module > assembly factor (SWA1) (1)

Protein biosynthesis > ribosome biogenesis > small ribosomal subunit (SSU) > SSU processome > pre-40S ribosomal subunit nuclear assembly > UtpA module > assembly factor (UTP4/PCN) (2):
- THA.LOC104824968
- THA.LOC104825785

Protein biosynthesis > ribosome biogenesis > small ribosomal subunit (SSU) > SSU processome > pre-40S ribosomal subunit nuclear assembly > UtpA module > assembly factor (UTP10) (1):
THA.LOC104811536

Protein biosynthesis > ribosome biogenesis > small ribosomal subunit (SSU) > SSU processome > pre-40S ribosomal subunit nuclear assembly > UtpA module > assembly factor (SWA1) (1):
- THA.LOC104802213
